One subsystem of iYali4 (Yarrowia_lipolytica_W29-GEM), a genome-scale metabolic model of Yarrowia lipolytica CLIB122: 7 reactions and 10 genes.

reaction | equation | compartment | EC | gene rule | PMID
glutathione oxidoreductase | glutathione disulfide + H+ + NADPH → 2 glutathione + NADP(+) | mitochondrion | - | YALI0F21219g and YALI0E18029g | -
5-oxo-L-proline amidohydrolase (ATP-hydrolysing) | 5-oxoproline + ATP + 2 H2O → ADP + L-glutamate + phosphate | cytoplasm | - | YALI0E02398g | -
gamma-glutamylcysteine synthetase | ATP + L-cysteine + L-glutamate → ADP + H+ + L-gamma-glutamyl-L-cysteine + phosphate | cytoplasm | - | YALI0E30129g | -
glutathione synthetase | ATP + L-gamma-glutamyl-L-cysteine + L-glycine → ADP + glutathione + H+ + phosphate | cytoplasm | - | YALI0C17831g | -
glutathione peridoxase | 2 glutathione + hydrogen peroxide ⇌ glutathione disulfide + 2 H2O | cytoplasm | - | YALI0C05467g or YALI0E02310g | -
glutathione oxidoreductase | glutathione disulfide + H+ + NADPH → 2 glutathione + NADP(+) | cytoplasm | - | (YALI0C05467g and YALI0E18029g) or (YALI0B13398g and YALI0E18029g) | -
glutathione gamma-glutamylaminopeptidase | glutathione + H2O ⇌ L-cysteinylglycine + L-glutamate | cytoplasm | - | YALI0C11363g or YALI0C20669g | -

Subsystem: Glutathione metabolism